FMN biosynthesis in Pseudoalteromonas peptidolytica F12-50-A1

Class: Cofactor biosynthesis. Proteins placed by automatic annotation (unreviewed entries).

Sub-pathway: FMN from riboflavin (ATP route)
Step 1 of 1: riboflavin kinase (EC 2.7.1.26); FAD synthase (EC 2.7.7.2). Genes: ribF (PPEP_a0667, A0A8I0MTT5)
  riboflavin + ATP = FMN + ADP + H(+) [RHEA:14357]
  FMN + ATP + H(+) = FAD + diphosphate [RHEA:17237]
